Lipoprotein biosynthesis (N-acyl transfer) in Pseudomonas vranovensis

Class: Protein modification. Proteins placed by automatic annotation (unreviewed entries).

Member: apolipoprotein N-acyltransferase (EC 2.3.1.269). Genes: lnt (BHU25_05950, A0A423DWH0)
  N-terminal S-1,2-diacyl-sn-glyceryl-L-cysteinyl-[lipoprotein] + a glycerophospholipid = N-acyl-S-1,2-diacyl-sn-glyceryl-L-cysteinyl-[lipoprotein] + a 2-acyl-sn-glycero-3-phospholipid + H(+) [RHEA:48228]
